Organism: Spiroplasma sabaudiense Ar-1343. Proteins placed by automatic annotation (unreviewed entries).

Sub-pathway: UDP from UMP (UMPK route)
Step 1 of 1: UMP kinase (EC 2.7.4.22). Genes: pyrH (SSABA_v1c02220, W6AIU9)
  UMP + ATP = UDP + ADP [RHEA:24400]

Sub-pathway: CTP from UDP
Step 2 of 2: CTP synthase (glutamine hydrolyzing) (EC 6.3.4.2). Genes: pyrG (SSABA_v1c08220, W6AB60)
  UTP + L-glutamine + ATP + H2O = CTP + L-glutamate + ADP + phosphate + 2 H(+) [RHEA:26426]
  L-glutamine + H2O = L-glutamate + NH4(+) [RHEA:15889]
  UTP + NH4(+) + ATP = CTP + ADP + phosphate + 2 H(+) [RHEA:16597]

Pathway: CTP biosynthesis via de novo pathway (pyrimidine metabolism) in Spiroplasma sabaudiense Ar-1343.
